Pectin degradation in Moheibacter sediminis

Class: Glycan metabolism. Proteins placed by automatic annotation (unreviewed entries).

Sub-pathway: 2-dehydro-3-deoxy-D-gluconate from pectin
Step 1 of 5: pectinesterase (EC 3.1.1.11). Genes: SAMN06296427_1127 (A0A1W2CVK1), SAMN06296427_1128 (A0A1W2CWI5)
  [(1->4)-alpha-D-galacturonosyl methyl ester](n) + n H2O = [(1->4)-alpha-D-galacturonosyl](n) + n methanol + n H(+) [RHEA:22380]
Step 4 of 5: 5-dehydro-4-deoxy-D-glucuronate isomerase (EC 5.3.1.17). Genes: kduI (SAMN06296427_112101, A0A1W2CZ94)
  5-dehydro-4-deoxy-D-glucuronate = 3-deoxy-D-glycero-2,5-hexodiulosonate [RHEA:23896]
